Toluene degradation - Sinorhizobium sojae
KEGG pathway esj00623
Organism: Sinorhizobium sojae (Prokaryotes > Bacteria > Alphaproteobacteria > Sinorhizobium)
Genes are placed on KEGG's reference pathway by orthology. The organism may not use every step.
Class: Metabolism > Xenobiotics biodegradation and metabolism

Reactions:
4-Methylcatechol => 3-Methyl-cis,cis-hexadienedioate. 4-Methylcatechol + Oxygen <=> 3-Methyl-cis,cis-hexadienedioate (R05299, EC 1.13.11.1). Catalysed by catechol 1,2-dioxygenase: SJ05684_b58700, SJ05684_b53990.
3-Methyl-cis,cis-hexadienedioate => 4-Methylmuconolactone. 4-Methylmuconolactone <=> 3-Methyl-cis,cis-hexadienedioate (R05300, EC 5.5.1.1). Catalysed by muconate cycloisomerase: SJ05684_b58720.
3-Methyl-cis,cis-hexadienedioate <=> 3-Methylmuconolactone (R09229, EC 5.5.1.1). Catalysed by muconate cycloisomerase: SJ05684_b58720.
3-Chloro-2-methyldienelactone => 3-Chloro-2-methylmaleylacetate. 3-Chloro-2-methyldienelactone + H2O <=> 3-Chloro-2-methylmaleylacetate (R09220, EC 3.1.1.45). Catalysed by carboxymethylenebutenolidase: SJ05684_c03690.
2-Chloro-5-methyl-cis-dienelactone => 2-Chloro-5-methylmaleylacetate. 2-Chloro-5-methyl-cis-dienelactone + H2O <=> 2-Chloro-5-methylmaleylacetate (R09222, EC 3.1.1.45). Catalysed by carboxymethylenebutenolidase: SJ05684_c03690.
2-Chloro-5-methylmaleylacetate => 5-Methylmaleylacetate. 2-Chloro-5-methylmaleylacetate + NADH + H+ <=> 5-Methylmaleylacetate + NAD+ + Hydrochloric acid (R09223, EC 1.3.1.32). Catalysed by maleylacetate reductase: SJ05684_b42870.
5-Methylmaleylacetate => 2-Methyl-3-oxoadipate. 5-Methylmaleylacetate + NADH + H+ <=> 2-Methyl-3-oxoadipate + NAD+ (R09224, EC 1.3.1.32). Catalysed by maleylacetate reductase: SJ05684_b42870.
